Vitamin B6 metabolism in Photobacterium phosphoreum
Subsystem of Photobacterium_phosphoreum_A38_bc82__testmultiplegenomes.RAST.fbamodel (TheMEMOLab/SalmonMicrobialGenomeAtlas_SMGA), a genome-scale metabolic model of Photobacterium phosphoreum. It holds 12 reactions and 12 genes.
The model file names no subsystems; reactions are grouped by the subsystem or pathway that their identifiers have in BiGG, VMH, KEGG or MetaCyc, so a group may be only a fragment of its pathway.

1. pyridoxine 5'-phosphate synthase (rxn04070_c0), EC 2.6.99.2
   1-deoxy-D-xylulose5-phosphate + 3-Amino-2-oxopropyl phosphate => 2 H2O + Phosphate + H+ + Pyridoxine phosphate  (cytosol_0)
   Genes: Photobacterium_phosphoreum_A38_bc82__testmultiplegenomes.RAST.CDS.2991

2. Pyridoxine 5-phosphate:oxygen oxidoreductase (deaminating) (rxn00209_c0), EC 1.4.3.5
   O2 + Pyridoxine phosphate => Pyridoxal phosphate + H2O2  (cytosol_0)
   Genes: Photobacterium_phosphoreum_A38_bc82__testmultiplegenomes.RAST.CDS.3477 or Photobacterium_phosphoreum_A38_bc82__testmultiplegenomes.RAST.CDS.3476

3. pyridoxal-5'-phosphate phosphohydrolase (rxn00123_c0), EC 3.1.3.74
   H2O + Pyridoxal phosphate => Phosphate + Pyridoxal  (cytosol_0)
   Genes: Photobacterium_phosphoreum_A38_bc82__testmultiplegenomes.RAST.CDS.2526

4. ATP:pyridoxal 5'-phosphotransferase (rxn00124_c0), EC 2.7.1.35
   ATP + Pyridoxal => ADP + Pyridoxal phosphate + H+  (cytosol_0)
   Genes: Photobacterium_phosphoreum_A38_bc82__testmultiplegenomes.RAST.CDS.4692

5. D-erythrose 4-phosphate:NAD+ oxidoreductase (rxn01331_c0), EC 1.2.1.72
   H2O + NAD + D-Erythrose4-phosphate => NADH + 2 H+ + 4-Phosphoerythronate  (cytosol_0)
   Genes: Photobacterium_phosphoreum_A38_bc82__testmultiplegenomes.RAST.CDS.2953

6. 4-phospho-D-erythronate:NAD+ 2-oxidoreductase (rxn02939_c0), EC 1.1.1.290
   NAD + 4-Phosphoerythronate <=> NADH + H+ + 2-Oxo-3-hydroxy-4-phosphobutanoate  (cytosol_0)
   Genes: Photobacterium_phosphoreum_A38_bc82__testmultiplegenomes.RAST.CDS.3377

7. O-Phospho-4-hydroxy-L-threonine:2-oxoglutarate aminotransferase (rxn03445_c0), EC 2.6.1.52
   2-Oxoglutarate + 4-(Phosphonooxy)-threonine <=> L-Glutamate + 2-Oxo-3-hydroxy-4-phosphobutanoate  (cytosol_0)
   Genes: Photobacterium_phosphoreum_A38_bc82__testmultiplegenomes.RAST.CDS.1227

8. NAD-dependent threonine 4-phosphate dehydrogenase (rxn03951_c0), EC 1.1.1.262
   NAD + 4-(Phosphonooxy)-threonine <=> NADH + H+ + 2-Amino-3-oxo-4-phosphonooxybutyrate  (cytosol_0)
   Genes: Photobacterium_phosphoreum_A38_bc82__testmultiplegenomes.RAST.CDS.2076 or Photobacterium_phosphoreum_A38_bc82__testmultiplegenomes.RAST.CDS.2077 or Photobacterium_phosphoreum_A38_bc82__testmultiplegenomes.RAST.CDS.2078

9. O-Phospho-4-hydroxy-L-threonine phospho-lyase (adding water) (rxn03446_c0), EC 4.2.3.1
   H2O + 4-(Phosphonooxy)-threonine => Phosphate + 4-Hydroxy-L-threonine  (cytosol_0)
   Genes: Photobacterium_phosphoreum_A38_bc82__testmultiplegenomes.RAST.CDS.1919

10. ATP pyridoxine 5 phosphotransferase (rxn01396_c0), EC 2.7.1.-, 2.7.1.35
   ATP + Pyridoxol => ADP + H+ + Pyridoxine phosphate  (cytosol_0)
   Genes: Photobacterium_phosphoreum_A38_bc82__testmultiplegenomes.RAST.CDS.4692

11. ATP:pyridoxal 5'-phosphotransferase (rxn01807_c0), EC 2.7.1.35
   ATP + PM => ADP + H+ + Pyridoxamine phosphate  (cytosol_0)
   Genes: Photobacterium_phosphoreum_A38_bc82__testmultiplegenomes.RAST.CDS.4692

12. Pyridoxamine-5'-phosphate:oxygen oxidoreductase (deaminating) (rxn00208_c0), EC 1.4.3.5
   H2O + O2 + Pyridoxamine phosphate => NH3 + Pyridoxal phosphate + H2O2  (cytosol_0)
   Genes: Photobacterium_phosphoreum_A38_bc82__testmultiplegenomes.RAST.CDS.3477 or Photobacterium_phosphoreum_A38_bc82__testmultiplegenomes.RAST.CDS.3476

Genes: Photobacterium_phosphoreum_A38_bc82__testmultiplegenomes.RAST.CDS.2991, Photobacterium_phosphoreum_A38_bc82__testmultiplegenomes.RAST.CDS.2953, Photobacterium_phosphoreum_A38_bc82__testmultiplegenomes.RAST.CDS.3477, Photobacterium_phosphoreum_A38_bc82__testmultiplegenomes.RAST.CDS.3476, Photobacterium_phosphoreum_A38_bc82__testmultiplegenomes.RAST.CDS.2076, Photobacterium_phosphoreum_A38_bc82__testmultiplegenomes.RAST.CDS.2077, Photobacterium_phosphoreum_A38_bc82__testmultiplegenomes.RAST.CDS.2078, Photobacterium_phosphoreum_A38_bc82__testmultiplegenomes.RAST.CDS.2526, Photobacterium_phosphoreum_A38_bc82__testmultiplegenomes.RAST.CDS.3377, Photobacterium_phosphoreum_A38_bc82__testmultiplegenomes.RAST.CDS.4692, Photobacterium_phosphoreum_A38_bc82__testmultiplegenomes.RAST.CDS.1919, Photobacterium_phosphoreum_A38_bc82__testmultiplegenomes.RAST.CDS.1227